Dimethylallyl diphosphate biosynthesis in Hymenobacter luteus

Class: Isoprenoid biosynthesis. Proteins placed by automatic annotation (unreviewed entries).

Sub-pathway: dimethylallyl diphosphate from (2E)-4-hydroxy-3-methylbutenyl diphosphate
Step 1 of 1: 4-hydroxy-3-methylbut-2-enyl diphosphate reductase (EC 1.17.7.4). Genes: ispH (HNQ93_003378, A0A7W9WC53)
  isopentenyl diphosphate + 2 oxidized [2Fe-2S]-[ferredoxin] + H2O = (2E)-4-hydroxy-3-methylbut-2-enyl diphosphate + 2 reduced [2Fe-2S]-[ferredoxin] + 2 H(+) [RHEA:24488]
  dimethylallyl diphosphate + 2 oxidized [2Fe-2S]-[ferredoxin] + H2O = (2E)-4-hydroxy-3-methylbut-2-enyl diphosphate + 2 reduced [2Fe-2S]-[ferredoxin] + 2 H(+) [RHEA:24825]
